Organism: Arabidopsis thaliana
Source: MapMan bin assignment (PLAZA 5.0)

Genes assigned to this bin (1):
- AT3G61360 (Tetratricopeptide repeat (TPR)-like superfamily protein)

MapMan bin: RNA processing > organelle machinery > pre-mRNA splicing > mitochondrial RNA splicing > splicing factor (SLO3)
Identifier: 16.11.4.2.6
Parent bin: RNA processing > organelle machinery > pre-mRNA splicing > mitochondrial RNA splicing
